Glycerol degradation via glycerol kinase pathway in Arundinibacter roseus

Class: Polyol metabolism. Proteins placed by automatic annotation (unreviewed entries).

Sub-pathway: sn-glycerol 3-phosphate from glycerol
Step 1 of 1: glycerol kinase (EC 2.7.1.30). Genes: glpK (EZE20_20680, A0A4R4K356)
  glycerol + ATP = sn-glycerol 3-phosphate + ADP + H(+) [RHEA:21644]
